Alpha-ribazole biosynthesis in Actinomadura bangladeshensis

Class: Nucleoside biosynthesis. Proteins placed by automatic annotation (unreviewed entries).

Sub-pathway: alpha-ribazole from 5,6-dimethylbenzimidazole
Step 1 of 2: nicotinate-nucleotide--dimethylbenzimidazole phosphoribosyltransferase (EC 2.4.2.21). Genes: cobT (E1284_18745, A0A4R4P026)
  5,6-dimethylbenzimidazole + nicotinate beta-D-ribonucleotide = alpha-ribazole 5'-phosphate + nicotinate + H(+) [RHEA:11196]
